Organism: Agromyces bracchium. Proteins placed by automatic annotation (unreviewed entries).

Sub-pathway: IMP from hypoxanthine
Step 1 of 1: hypoxanthine phosphoribosyltransferase (EC 2.4.2.8). Genes: hpt (GJ743_17835, A0A6I3MBV0)
  IMP + diphosphate = hypoxanthine + 5-phospho-alpha-D-ribose 1-diphosphate [RHEA:17973]
  GMP + diphosphate = guanine + 5-phospho-alpha-D-ribose 1-diphosphate [RHEA:25424]

Pathway: IMP biosynthesis via salvage pathway (purine metabolism) in Agromyces bracchium.
